External stimuli response > light > red/far red light
Salvia bowleyana, MapMan bin assignment (PLAZA 5.0)

Identifier: 26.1.1
Parent bin: External stimuli response > light
Child terms with annotated genes: External stimuli response > light > red/far red light > phytochrome photoreceptor (PHY) (4); External stimuli response > light > red/far red light > substrate adaptor module of CUL4-DDB1 ubiquitin ligase complex (1); External stimuli response > light > red/far red light > substrate adaptor of  phytochrome signalling SCF ubiquitin ligase (EID1) (1); External stimuli response > light > red/far red light > transcriptional regulator (PIF) (1); External stimuli response > light > red/far red light > phytochrome-mediated agravitropism (1)

External stimuli response > light > red/far red light > phytochrome photoreceptor (PHY) (4):
- SalBow4G0394
- SalBow4G0827
- SalBow7G2520
- SalBow7G2643

External stimuli response > light > red/far red light > substrate adaptor module of CUL4-DDB1 ubiquitin ligase complex (1):
SalBow8G3076

External stimuli response > light > red/far red light > substrate adaptor of  phytochrome signalling SCF ubiquitin ligase (EID1) (1):
- SalBow3G0280

External stimuli response > light > red/far red light > transcriptional regulator (PIF) (1):
SalBow7G2772

External stimuli response > light > red/far red light > phytochrome-mediated agravitropism (1):
SalBow2G1826
